MapMan bin: Lipid metabolism > glycerolipid metabolism > phosphatidate biosynthesis > endoplasmic reticulum phosphatidate biosynthesis > lysophosphatidate acyltransferase (LPAT)
Species: Oryza sativa Japonica Group
Database: MapMan bin assignment (MapMan store resource 541)
Identifier: 5.2.1.2.4
Parent bin: Lipid metabolism > glycerolipid metabolism > phosphatidate biosynthesis > endoplasmic reticulum phosphatidate biosynthesis

Genes assigned to this bin (3):
- LOC4327848 (probable 1-acyl-sn-glycerol-3-phosphate acyltransferase 5)
- LOC4350987 (1-acyl-sn-glycerol-3-phosphate acyltransferase PLS1)
- LOC4339242 (probable 1-acyl-sn-glycerol-3-phosphate acyltransferase 5)
